Isopentenyl diphosphate biosynthesis via DXP pathway in Craterilacuibacter sinensis

Class: Isoprenoid biosynthesis. Proteins placed by automatic annotation (unreviewed entries).

Sub-pathway: isopentenyl diphosphate from 1-deoxy-D-xylulose 5-phosphate
Step 1 of 6: 1-deoxy-D-xylulose-5-phosphate reductoisomerase (EC 1.1.1.267). Genes: dxr (GQF02_08115, A0A845BKS0)
  2-C-methyl-D-erythritol 4-phosphate + NADP(+) = 1-deoxy-D-xylulose 5-phosphate + NADPH + H(+) [RHEA:13717]
Step 2 of 6: 2-C-methyl-D-erythritol 4-phosphate cytidylyltransferase (EC 2.7.7.60). Genes: ispD (GQF02_13435, A0A845BMZ1)
  2-C-methyl-D-erythritol 4-phosphate + CTP + H(+) = 4-CDP-2-C-methyl-D-erythritol + diphosphate [RHEA:13429]
Step 3 of 6: 4-(cytidine 5'-diphospho)-2-C-methyl-D-erythritol kinase (EC 2.7.1.148). Genes: ispE (GQF02_12240, A0A845BZ02)
  4-CDP-2-C-methyl-D-erythritol + ATP = 4-CDP-2-C-methyl-D-erythritol 2-phosphate + ADP + H(+) [RHEA:18437]
Step 4 of 6: 2-C-methyl-D-erythritol 2,4-cyclodiphosphate synthase (EC 4.6.1.12). Genes: ispF (GQF02_13430, A0A845BUZ2)
  4-CDP-2-C-methyl-D-erythritol 2-phosphate = 2-C-methyl-D-erythritol 2,4-cyclic diphosphate + CMP [RHEA:23864]
Step 5 of 6: (E)-4-hydroxy-3-methylbut-2-enyl-diphosphate synthase (flavodoxin) (EC 1.17.7.3). Genes: ispG (GQF02_01130, A0A845BHJ3)
  (2E)-4-hydroxy-3-methylbut-2-enyl diphosphate + oxidized [flavodoxin] + H2O + 2 H(+) = 2-C-methyl-D-erythritol 2,4-cyclic diphosphate + reduced [flavodoxin] [RHEA:43604]
Step 6 of 6: 4-hydroxy-3-methylbut-2-enyl diphosphate reductase (EC 1.17.7.4). Genes: ispH (GQF02_14390, A0A845BRX8)
  isopentenyl diphosphate + 2 oxidized [2Fe-2S]-[ferredoxin] + H2O = (2E)-4-hydroxy-3-methylbut-2-enyl diphosphate + 2 reduced [2Fe-2S]-[ferredoxin] + 2 H(+) [RHEA:24488]
  dimethylallyl diphosphate + 2 oxidized [2Fe-2S]-[ferredoxin] + H2O = (2E)-4-hydroxy-3-methylbut-2-enyl diphosphate + 2 reduced [2Fe-2S]-[ferredoxin] + 2 H(+) [RHEA:24825]
